A KEGG organism pathway
Organism: Rathayibacter rathayi (Prokaryotes > Bacteria > Actinomycetota > Rathayibacter)
Genes are placed on KEGG's reference pathway by orthology. The organism may not use every step.

Interactions and regulation (reference wiring, genes placed by orthology):
  ptsP activates C1O28_01700 [ptsH] by phosphorylation.
  C1O28_01700 [ptsH] activates C1O28_01695 [celA], C1O28_01715 [cmtB]/C1O28_01710 [mtlA] and the complex of C1O28_09310 [ulaC] + C1O28_09305 [ulaB] by phosphorylation.
  C1O28_01715 [cmtB]/C1O28_01710 [mtlA] is linked to D-Mannitol 1-phosphate (relation type not given).
  The complex of C1O28_09310 [ulaC] + C1O28_09305 [ulaB] is linked to L-Ascorbate 6-phosphate (relation type not given).
  C1O28_01695 [celA] is linked to N,N'-Diacetylchitobiose 6'-phosphate/6-Phospho-beta-D-glucosyl-(1,4)-D-glucose (relation type not given).
  C1O28_01700 [ptsH] activates C1O28_03200 [fruA]/C1O28_03210 [fruB] by phosphorylation.
  C1O28_03215 [fruK] is linked to beta-D-Fructose 1,6-bisphosphate (relation type not given).
  Mannitol is linked to C1O28_01715 [cmtB]/C1O28_01710 [mtlA] (relation type not given).
  Ascorbate is linked to the complex of C1O28_09310 [ulaC] + C1O28_09305 [ulaB] (relation type not given).
  Cellobiose/Chitobiose is linked to C1O28_01695 [celA] (relation type not given).

Genes:
  ptsP (C1O28_01705): phosphoenolpyruvate--protein phosphotransferase [K08483; EC 2.7.3.9]
  C1O28_01700: HPr family phosphocarrier protein [K02784]
  C1O28_01715: PTS mannitol transporter subunit IIA [K02798; EC 2.7.1.197]
  C1O28_01710: PTS mannitol transporter subunit IICBA [K02800; EC 2.7.1.197]
  C1O28_01695: hypothetical protein [K02760; EC 2.7.1.196, 2.7.1.205]
  C1O28_09310: PTS ascorbate transporter subunit IIA [K02821; EC 2.7.1.194]
  C1O28_09305: PTS ascorbate transporter subunit IIB [K02822; EC 2.7.1.194]
  C1O28_03200: PTS fructose transporter subunit IIBC [K02770; EC 2.7.1.202]
  C1O28_03210: PTS fructose transporter subunit IIA [K02768; EC 2.7.1.202]
  C1O28_03215: 1-phosphofructokinase family hexose kinase [K00882; EC 2.7.1.56]

Name of this pathway: Phosphotransferase system (PTS) - Rathayibacter rathayi
KEGG pathway rry02060
Class: Environmental Information Processing > Membrane transport

The phosphoenolpyruvate (PEP)-dependent phosphotransferase system (PTS) is a major mechanism used by bacteria for uptake of carbohydrates, particularly hexoses, hexitols, and disaccharides, where the source of energy is from PEP. The PTS consists of two general components, enzyme I (EI) and histidine phosphocarrier protein (HPr), and of membrane-bound sugar specific permeases (enzymes II). Each enzyme II (EII) complex consists of one or two hydrophobic integral membrane domains (domains C and D) and two hydrophilic domains (domains A and B). EII complexes may exist as distinct proteins or as a single multidomain protein. The PTS catalyzes the uptake of carbohydrates and their conversion into their respective phosphoesters during transport. There are four successive phosphoryl transfers in the PTS. Initial autophosphorylation of EI, using PEP as a substrate, is followed by transfer of the phosphoryl group from EI to HPr. EIIA catalyzes the self-phosphoryl transfer from HPr after which the phosphoryl group is transferred to histidine or cysteine residues of EIIB. The sugar is transported through the membrane-bound EIIC and is phosphorylated by the appropriate sugar-specific EIIB.
